Organism: Natronorubrum daqingense. Proteins placed by automatic annotation (unreviewed entries).

Other members. Genes: SAMN05421809_0883 (A0A1N6ZQV1)

Pathway: dimethylallyl diphosphate biosynthesis (isoprenoid biosynthesis) in Natronorubrum daqingense.
